# Cell adhesion molecules - Podarcis raffonei (Aeolian wall lizard)
KEGG pathway praf04514
Organism: Podarcis raffonei (Aeolian wall lizard) (Eukaryotes > Animals > Reptiles > Squamata)
Projected from a reference pathway through KEGG orthologs, so not all of it need apply to this organism.
Class: Environmental Information Processing > Signaling molecules and interaction

Cell adhesion molecules (CAMs) are (glyco)proteins expressed on the cell surface and play a critical role in a wide array of biologic processes that include hemostasis, the immune response, inflammation, embryogenesis, and development of neuronal tissue. There are four main groups: the integrin family, the immunoglobulin superfamily, selectins, and cadherins. Membrane proteins that mediate immune cell–cell interactions fall into different categories, namely those involved in antigen recognition, costimulation and cellular adhesion. Furthermore cell-cell adhesions are important for brain morphology and highly coordinated brain functions such as memory and learning. During early development of the nervous system, neurons elongate their axons towards their targets and establish and maintain synapses through formation of cell-cell adhesions. Cell-cell adhesions also underpin axon-axon contacts and link neurons with supporting schwann cells and oligodendrocytes.

## Interactions and regulation (reference wiring, genes placed by orthology)
* Key: -> activation, -| inhibition, => induced expression, =| repressed expression, --- binding, -+- dissociation, ..> indirect effect, -/- lost interaction, ... state change.
* CLDN7 group (CLDN7, CLDN15, CLDN25, CLDN5, CLDN23, CLDN2, CLDN20, CLDN10, CLDN14, CLDN18, CLDN11, CLDN1, CLDN16, CLDN19, CLDN22, CLDN12, 128399893 [CLDN], 128399968 [CLDN], 128402642 [CLDN], 128402643 [CLDN], 128402835 [CLDN], 128403073 [CLDN], 128403074 [CLDN], 128403076 [CLDN], 128403157 [CLDN], 128405901 [CLDN], 128405919 [CLDN], 128406248 [CLDN], 128406794 [CLDN], 128406825 [CLDN], 128406834 [CLDN], 128406851 [CLDN], 128406858 [CLDN], 128412955 [CLDN], 128412956 [CLDN], 128414381 [CLDN], 128420323 [CLDN]) --- CLDN7 group
* OCLN/128405653 [OCLN] --- OCLN/128405653 [OCLN]
* F11R --- F11R; the complex of ITGB2 + ITGAL
* NECTIN3 --- NECTIN1
* CD80 -> CD28; CTLA4
* ICOSLG -> CD28; CTLA4
* VSIR -> IGSF11/128403982 [IGSF11]
* 128409439 [MHC1] group (128409439 [MHC1], 128409440 [MHC1], 128409442 [MHC1], 128409445 [MHC1]) -> CD8A; 128417775 [TRBV]
* F11R --- JAM2; JAM3
* JAM3 --- JAM2; JAM3
* JAM2 --- JAM2; JAM3
* ESAM --- ESAM
* CDH5 --- CDH5
* JAM3 --- ITGB2
* CDH2 -> CDH2
* L1CAM --- NCAM1/NCAM2; L1CAM
* NCAM1/NCAM2 --- NCAM1/NCAM2
* CADM1 --- CADM1
* NEGR1 --- NEGR1
* NFASC --- the complex of CNTNAP1 + CNTN1
* CNTN2 --- the complex of CNTNAP2 + CNTN2
* NECTIN1 -> NECTIN1
* CDH1 -> CDH1
* 128409429 [MHC2] group (128409429 [MHC2], 128409451 [MHC2], 128409463 [MHC2], 128409467 [MHC2], 128409473 [MHC2], 128409474 [MHC2], 128409475 [MHC2], 128409558 [MHC2], 128409559 [MHC2]) -> 128405257 [CD4]; 128417775 [TRBV]
* CD40 --- CD40LG
* NECTIN2 -> CD226
* PECAM1 --- PECAM1
* CD99L2/XG/CD99 --- CD99L2/XG/CD99
* the complex of ITGA9 + ITGB1 -> VCAM1
* VCAM1 --- the complex of ITGB7 + ITGA4
* JAM2 --- the complex of ITGB1 + ITGA4
* the complex of ITGB1 + ITGA4 -> VCAM1
* LRRC4C -> NTNG1
* LRRC4 -> NTNG2
* LRRC4B -> PTPRF
* MPZ --- MPZ
* MAG --- MAG
* CDH1 --- CDH1
* CDH2 --- CDH2
* 128405376 [PDCD1LG2] -> PDCD1
* ALCAM --- CD6
* CD40LG -> CD40
* CD28 -> CD80
* JAM3 --- ITGB2
* SELP --- SELPLG
* SELPLG -> SELP; SELE
* SELE --- GLG1
* MADCAM1 --- the complex of ITGB7 + ITGA4
* NRXN2/NRXN3/NRXN1 -> NLGN2 group (NLGN2, NLGN3, NLGN4X, NLGN1)
* PTPRS --- SLITRK1 group (SLITRK1, SLITRK2, SLITRK5, SLITRK6)
* PTPRD --- SLITRK3
* NECTIN2 --- NECTIN3
* the complex of ITGB2 + ITGAL -> CD226
* PECAM1 -> PECAM1
* CNTN1 -> NRCAM
* NCAM1/NCAM2 -> NCAM1/NCAM2
* CADM3 --- CADM3
* PTPRM --- PTPRM
* NFASC --- the complex of CNTNAP1 + CNTN1
* 128419333 [CDH3] --- 128419333 [CDH3]
* PTPRC --- 128418516 [CD22]/128419225 [CD22]/128419226 [CD22]
* L1CAM -> L1CAM
* CNTN2 --- CNTN2; L1CAM
* CNTN2 --- the complex of CNTNAP2 + CNTN2
* CDH4 -> CDH4
* 128419385 [CDH15] --- 128419385 [CDH15]

## Genes
* CD40 (128415498): tumor necrosis factor receptor superfamily member 5 [K03160]
* CD40LG (128406181): CD40 ligand [K03161]
* CD80 (128412896): T-lymphocyte activation antigen CD80 [K05412]
* CDH1 (128419331): cadherin-1 [K05689]
* PTPRM (128417604): receptor-type tyrosine-protein phosphatase mu [K05693; EC 3.1.3.48]
* PTPRF (128415901): receptor-type tyrosine-protein phosphatase F [K05695; EC 3.1.3.48]
* ITGAL (128400852): integrin alpha-L isoform X1 [K05718]
* ITGB1 (128398449): integrin beta-1 isoform X1 [K05719]
* NECTIN1 (128403103): nectin-1 isoform X1 [K06081]
* CLDN7 (128399330): claudin-7 [K06087]
* 128399893: claudin-4-like [K06087]
* 128399968: claudin-9-like [K06087]
* CLDN15 (128400059): claudin-15 [K06087]
* 128402642: claudin-4-like [K06087]
* 128402643: claudin-4-like [K06087]
* CLDN25 (128402830): putative claudin-25 [K06087]
* 128402835: claudin-3-like [K06087]
* 128403073: claudin-3-like [K06087]
* 128403074: claudin-2-like [K06087]
* 128403076: claudin-2-like [K06087]
* 128403157: uncharacterized protein LOC128403157 [K06087]
* CLDN5 (128404036): claudin-5 [K06087]
* CLDN23 (128405275): claudin-23 [K06087]
* 128405901: claudin-34-like [K06087]
* 128405919: claudin-34-like isoform X1 [K06087]
* 128406248: claudin-3-like [K06087]
* 128406794: claudin-34-like isoform X1 [K06087]
* 128406825: claudin-34-like [K06087]
* 128406834: claudin-34-like [K06087]
* CLDN2 (128406837): claudin-2 [K06087]
* 128406851: claudin-34-like [K06087]
* 128406858: uncharacterized protein LOC128406858 [K06087]
* CLDN20 (128410678): claudin-20 [K06087]
* CLDN10 (128411953): claudin-10 isoform X1 [K06087]
* 128412955: claudin-8-like [K06087]
* 128412956: claudin-8-like [K06087]
* CLDN14 (128413012): claudin-14 [K06087]
* 128414381: claudin-15-like isoform X1 [K06087]
* CLDN18 (128414480): claudin-18 isoform X1 [K06087]
* CLDN11 (128414765): claudin-11 [K06087]
* CLDN1 (128414908): claudin-1 [K06087]
* CLDN16 (128414912): claudin-16 [K06087]
* CLDN19 (128419654): claudin-19 isoform X1 [K06087]
* 128420323: claudin-16-like [K06087]
* CLDN22 (128420846): claudin-22 [K06087]
* CLDN12 (128424266): claudin-12 [K06087]
* 128405653: occludin [K06088]
* OCLN (128423731): occludin [K06088]
* F11R (128403414): junctional adhesion molecule A isoform X1 [K06089]
* SDC1 (128410122): syndecan-1 [K06257]
* 128405257: T-cell surface glycoprotein CD4-like isoform X1 [K06454]
* CD6 (128411892): T-cell differentiation antigen CD6 [K06456]
* CD8A (128399937): T-cell surface glycoprotein CD8 alpha chain [K06458]
* ITGB2 (128400772): integrin beta-2 [K06464]
* 128418516: B-cell receptor CD22-like [K06467]
* 128419225: B-cell receptor CD22-like [K06467]
* 128419226: B-cell receptor CD22-like [K06467]
* CD28 (128402227): T-cell-specific surface glycoprotein CD28 [K06470]
* PECAM1 (128407226): platelet endothelial cell adhesion molecule isoform X1 [K06471]
* CD34 (128416152): hematopoietic progenitor cell antigen CD34 isoform X1 [K06474]
* PTPRC (128415383): receptor-type tyrosine-protein phosphatase C isoform X1 [K06478; EC 3.1.3.48]
* ITGA4 (128423940): integrin alpha-4 [K06483]
* ITGA6 (128398427): integrin alpha-6 isoform X1 [K06485]
* ITGAV (128423745): integrin alpha-V [K06487]
* NCAM1 (128402983): neural cell adhesion molecule 1 isoform X1 [K06491]
* NCAM2 (128412935): neural cell adhesion molecule 2 isoform X1 [K06491]
* SELE (128415311): E-selectin [K06494]
* SELP (128415228): P-selectin isoform X1 [K06496]
* CD99L2 (128406724): CD99 antigen-like protein 2 isoform X1 [K06520]
* XG (128413241): glycoprotein Xg [K06520]
* CD99 (128413242): CD99 antigen [K06520]
* VCAM1 (128415432): vascular cell adhesion protein 1 [K06527]
* NECTIN2 (128418306): nectin-2 isoform X1 [K06531]
* CDH5 (128419233): cadherin-5 isoform X1 [K06533]
* CTLA4 (128402243): cytotoxic T-lymphocyte protein 4 [K06538]
* SELPLG (128399519): P-selectin glycoprotein ligand 1 [K06544]
* ALCAM (128412829): CD166 antigen isoform X1 [K06547]
* SIGLEC1 (128420570): sialoadhesin [K06548]
* L1CAM (128404637): neural cell adhesion molecule L1 isoform X1 [K06550]
* CD226 (128417655): LOW QUALITY PROTEIN: CD226 antigen [K06567]
* ITGA8 (128423910): integrin alpha-8 isoform X1 [K06584]
* ITGA9 (128398439): LOW QUALITY PROTEIN: integrin alpha-9 [K06585]
* ITGB7 (128406113): integrin beta-7 isoform X1 [K06590]
* ITGB8 (128424225): integrin beta-8 isoform X1 [K06591]
* NECTIN3 (128412845): nectin-3 isoform X1 [K06592]
* 128405376: programmed cell death 1 ligand 2-like isoform X1 [K06708]
* ICOSLG (128413070): ICOS ligand isoform X1 [K06710]
* JAM2 (128412939): junctional adhesion molecule B isoform X1 [K06735]
* CDH2 (128417532): cadherin-2 [K06736]
* PDCD1 (128413482): programmed cell death protein 1 [K06744]
* CD276 (128401861): CD276 antigen [K06746]
* 128409439: H-2 class I histocompatibility antigen, Q9 alpha chain-like [K06751]
* 128409440: H-2 class I histocompatibility antigen, Q9 alpha chain-like isoform X1 [K06751]
* 128409442: H-2 class I histocompatibility antigen, Q9 alpha chain-like [K06751]
* 128409445: H-2 class I histocompatibility antigen, Q9 alpha chain-like [K06751]
* 128409429: HLA class II histocompatibility antigen, DR alpha chain-like [K06752]
* 128409451: LOW QUALITY PROTEIN: H-2 class II histocompatibility antigen, E-S beta chain-like [K06752]
* 128409463: H-2 class II histocompatibility antigen, E-S beta chain-like isoform X1 [K06752]
* 128409467: H-2 class II histocompatibility antigen, E-S beta chain-like isoform X1 [K06752]
* 128409473: H-2 class II histocompatibility antigen, E-S beta chain-like [K06752]
* 128409474: HLA class II histocompatibility antigen, DR alpha chain-like [K06752]
* 128409475: HLA class II histocompatibility antigen, DR alpha chain-like [K06752]
* 128409558: H-2 class II histocompatibility antigen, E-S beta chain-like [K06752]
* 128409559: HLA class II histocompatibility antigen, DR alpha chain-like [K06752]
* NRCAM (128422786): neuronal cell adhesion molecule [K06756]
* NFASC (128416100): neurofascin [K06757]
* CNTN1 (128421896): contactin-1 [K06759]
* CNTN2 (128416103): contactin-2 isoform X1 [K06760]
* NEO1 (128402132): neogenin [K06766]
* MPZ (128404393): LOW QUALITY PROTEIN: myelin protein P0 [K06770]
* MAG (128418530): myelin-associated glycoprotein isoform X1 [K06771]
* NEGR1 (128415609): neuronal growth regulator 1 isoform X1 [K06775]
* PTPRD (128405207): receptor-type tyrosine-protein phosphatase delta [K06777; EC 3.1.3.48]
* PTPRS (128405717): receptor-type tyrosine-protein phosphatase S [K06778; EC 3.1.3.48]
* MADCAM1 (128405861): mucosal vascular addressin cell adhesion molecule 1 [K06779]
* CADM3 (128404333): cell adhesion molecule 3 isoform X1 [K06780]
* CADM1 (128402749): cell adhesion molecule 1 isoform X1 [K06781]
* JAM3 (128402924): junctional adhesion molecule 3 [K06785]
* ESAM (128402580): endothelial cell adhesion molecule [K06787]
* CXADR (128412931): coxsackievirus and adenovirus receptor isoform X1 [K06788]
* 128403982: immunoglobulin superfamily member 11-like [K06791]
* IGSF11 (128412755): immunoglobulin superfamily member 11 [K06791]
* VCAN (128423504): versican core protein [K06793]
* 128419333: B-cadherin-like [K06796]
* CDH4 (128416529): cadherin-4 isoform X1 [K06797]
* 128419385: cadherin-15-like isoform X1 [K06809]
* GLG1 (128419029): Golgi apparatus protein 1 [K06816]
* NRXN2 (128404204): neurexin [K07377]
* NRXN3 (128408329): neurexin [K07377]
* NRXN1 (128411344): neurexin [K07377]
* NLGN2 (128400150): neuroligin [K07378]
* NLGN3 (128406758): neuroligin [K07378]
* NLGN4X (128413233): neuroligin [K07378]
* NLGN1 (128414783): neuroligin [K07378]
* CNTNAP1 (128399996): contactin associated protein 1 [K07379]
* CNTNAP2 (128398551): contactin associated protein-like 2 [K07380]
* NTNG1 (128415412): netrin-G1 [K07522]
* LRRC4C (128413569): netrin-G1 ligand [K07523]
* 128417775: T-cell receptor beta chain V region [K10785]
* SDC2 (128417214): syndecan-2 isoform X1 [K16336]
* SDC3 (128418634): syndecan 3 [K16337]
* SDC4 (128416386): syndecan-4 [K16338]
* LRRC4 (128422681): netrin-G2 ligand [K16351]
* NTNG2 (128406268): netrin-G2 [K16359]
* LRRC4B (128399658): netrin-G3 ligand [K16360]
* VSIR (128413943): V-type immunoglobulin domain-containing suppressor of T-cell activation [K23268]
* SLITRK1 (128411930): SLIT and NTRK-like protein 1 [K25832]
* SLITRK2 (128406505): SLIT and NTRK-like protein 2 [K25833]
* SLITRK3 (128414729): SLIT and NTRK-like protein 3 [K25834]
* SLITRK5 (128411935): SLIT and NTRK-like protein 5 [K25836]
* SLITRK6 (128411932): SLIT and NTRK-like protein 6 [K25837]
